Hedgehog signaling pathway - Aphelocoma coerulescens (scrub jay)
KEGG pathway acoe04340
Organism: Aphelocoma coerulescens (scrub jay) (Eukaryotes > Animals > Birds > Passeriformes)
Derived from the reference map by orthology, which does not show that the pathway is active here.
Only part of this genome's gene assignments is listed here.
Class: Environmental Information Processing > Signal transduction

Interactions and regulation (reference wiring, genes placed by orthology)
Key: -> activation, -| inhibition, => induced expression, =| repressed expression, --- binding, -+- dissociation, ..> indirect effect, -/- lost interaction, ... state change.
PTCH1/PTCH2/138102783 [PTCH1] -| SMO
GPR161 -> 3',5'-Cyclic AMP
3',5'-Cyclic AMP -> PRKACB
PRKACB --- CSNK1A1 group (CSNK1A1, CSNK1G2, CSNK1G3, CSNK1G1, CSNK1D, CSNK1E); GSK3B
PRKACB -> GLI1/GLI2/GLI3 (phosphorylation)
GLI1/GLI2/GLI3 --- SUFU; KIF7
IHH/DHH/SHH --- DISP1
HHATL -| HHAT
IQCE --- EVC
the complex of 138114438 [ARRB] + KIF3A -> GLI1/GLI2/GLI3
KIF3A --- 138114438 [ARRB]
138114438 [ARRB] --- GPR161
HHIP -| IHH/DHH/SHH
IHH/DHH/SHH -> PTCH1/PTCH2/138102783 [PTCH1]; GAS1 group (GAS1, LRP2, BOC, CDON)
PTCH1/PTCH2/138102783 [PTCH1] --- GAS1 group
MGRN1 -| SMO
MOSMO -| SMO
EVC --- SMO
SMO -| PRKACB
SMO --- 138114438 [ARRB]
GRK2/GRK3 --- CSNK1A1 group
GRK2/GRK3 -> SMO
CSNK1A1 group -> SMO (phosphorylation)
GLI1/GLI2/GLI3 =| GLI1/GLI2/GLI3; PTCH1/PTCH2/138102783 [PTCH1]; HHIP; CCND1/CCND2; BCL2
CUL1 --- BTRC/FBXW11
The complex of CUL1 + BTRC/FBXW11 ubiquitinates GLI1/GLI2/GLI3
SMURF1/SMURF2 ubiquitinates PTCH1/PTCH2/138102783 [PTCH1]
The complex of CUL3 + SPOP/SPOPL ubiquitinates SUFU
CUL3 --- SPOP/SPOPL
The complex of SPOP/SPOPL + CUL3 ubiquitinates GLI1/GLI2/GLI3
GLI1/GLI2/GLI3 => GLI1/GLI2/GLI3; PTCH1/PTCH2/138102783 [PTCH1]; HHIP; CCND1/CCND2; BCL2

Genes
GRK2 (138111106): beta-adrenergic-receptor kinase [K00910; EC 2.7.11.15]
GRK3 (138119187): beta-adrenergic-receptor kinase [K00910; EC 2.7.11.15]
BCL2 (138106913): apoptosis regulator Bcl-2 [K02161]
GSK3B (138113149): glycogen synthase kinase 3 beta [K03083; EC 2.7.11.26]
CUL1 (138106686): cullin 1 [K03347]
BTRC (138112573): F-box and WD-40 domain protein 1/11 [K03362]
FBXW11 (138117903): F-box and WD-40 domain protein 1/11 [K03362]
CUL3 (138114470): cullin 3 [K03869]
PRKACB (138114003): protein kinase A [K04345; EC 2.7.11.11]
138114438: beta-arrestin [K04439]
CCND1 (138111153): G1/S-specific cyclin-D1 [K04503]
SMURF1 (138118515): E3 ubiquitin ligase SMURF1/2 [K04678; EC 2.3.2.26]
SMURF2 (138120347): E3 ubiquitin ligase SMURF1/2 [K04678; EC 2.3.2.26]
138102783: patched 1 [K06225]
PTCH1 (138103325): patched 1 [K06225]
SMO (138120721): smoothened [K06226]
SUFU (138112585): suppressor of fused [K06229]
GLI3 (138106703): zinc finger protein GLI3 [K06230]
HHIP (138109470): hedgehog interacting protein [K06231]
GAS1 (138103418): growth arrest-specific 1 [K06232]
LRP2 (138113001): low density lipoprotein-related protein 2 [K06233]
GPR161 (138112451): G protein-coupled receptor 161 [K08439]
CSNK1A1 (138118258): casein kinase 1, alpha [K08957; EC 2.7.11.1]
CSNK1G2 (138099546): casein kinase 1, gamma [K08958; EC 2.7.11.1]
CSNK1G3 (138103167): casein kinase 1, gamma [K08958; EC 2.7.11.1]
CSNK1G1 (138116314): casein kinase 1, gamma [K08958; EC 2.7.11.1]
CSNK1D (138120015): casein kinase 1, delta [K08959; EC 2.7.11.1]
CSNK1E (138104054): casein kinase 1, epsilon [K08960; EC 2.7.11.1]
CCND2 (138104231): G1/S-specific cyclin-D2 [K10151]
KIF3A (138117902): kinesin family member 3A [K10394]
SPOP (138099326): speckle-type POZ protein [K10523]
SPOPL (138113212): speckle-type POZ protein [K10523]
MGRN1 (138118461): E3 ubiquitin-protein ligase MGRN1 [K10604; EC 2.3.2.27]
PTCH2 (138113718): patched 2 [K11101]
SHH (138105599): sonic hedgehog [K11988]
IHH (138113069): indian hedgehog [K11989]
DHH (138100038): desert hedgehog [K11990]
GLI1 (138099974): zinc finger protein GLI1 [K16797]
GLI2 (138113126): zinc finger protein GLI2 [K16798]
KIF7 (138116522): kinesin family member 7 [K18806]
EVC (138109974): ellis van creveld syndrome protein 1 [K19605]
BOC (138112663): brother of CDO [K20020]
CDON (138098221): cell adhesion molecule-related/down-regulated by oncogenes [K20033]
MOSMO (138118759): modulator of smoothened protein [K23663]
IQCE (138118997): IQ domain-contaning protein E [K24677]
HHAT (138107861): protein-cysteine N-palmitoyltransferase HHAT [K24678; EC 2.3.1.-]
HHATL (138106156): protein-cysteine N-palmitoyltransferase HHAT-like protein [K24679]
DISP1 (138107787): protein dispatched 1 [K24680]
